EMBL GEMs Rudaea cellulosilytica DSM 22992: Pentose phosphate pathway
Organism: Rudaea cellulosilytica DSM 22992
12 reactions and 11 genes.
The model file names no subsystems; reactions are grouped by the subsystem or pathway that their identifiers have in BiGG, VMH, KEGG or MetaCyc, so a group may be only a fragment of its pathway.

1. Sedoheptulose 1,7-bisphosphate D-glyceraldehyde-3-phosphate-lyase (FBA3), EC 4.1.2.13
   Sedoheptulose 1,7-bisphosphate <=> Dihydroxyacetone phosphate + D-Erythrose 4-phosphate  (cytosol)
   Genes: WP_018973876.1

2. Transaldolase (TALA), EC 2.2.1.2
   Glyceraldehyde 3-phosphate + Sedoheptulose 7-phosphate <=> D-Erythrose 4-phosphate + D-Fructose 6-phosphate  (cytosol)
   Genes: WP_018973938.1

3. Transketolase (TKT2), EC 2.2.1.1
   D-Erythrose 4-phosphate + D-Xylulose 5-phosphate <=> D-Fructose 6-phosphate + Glyceraldehyde 3-phosphate  (cytosol)
   Genes: WP_026292960.1

4. Transketolase (TKT1), EC 2.2.1.1
   Alpha-D-Ribose 5-phosphate + D-Xylulose 5-phosphate <=> Glyceraldehyde 3-phosphate + Sedoheptulose 7-phosphate  (cytosol)
   Genes: WP_026292960.1

5. Beta-D-Glucose-6-phosphate NADP+ 1-oxoreductase (G6PBDH), EC 1.1.1.49
   NADP+ + Beta D glucose 6 phosphate => 6-phospho-D-glucono-1,5-lactone + H+ + NADPH  (cytosol)
   Genes: WP_018973384.1

6. Glucose 6-phosphate dehydrogenase (G6PDH2r), EC 1.1.1.49
   D-Glucose 6-phosphate + NADP+ <=> 6-phospho-D-glucono-1,5-lactone + H+ + NADPH  (cytosol)
   Genes: WP_018973384.1

7. 6-phosphogluconolactonase (PGL), EC 3.1.1.31
   6-phospho-D-glucono-1,5-lactone + H2O => 6-Phospho-D-gluconate + H+  (cytosol)
   Genes: WP_018972625.1 or WP_018973385.1

8. 6-phosphogluconate dehydratase (EDD), EC 4.2.1.12
   6-Phospho-D-gluconate => 2-Dehydro-3-deoxy-D-gluconate 6-phosphate + H2O  (cytosol)
   Genes: WP_018973386.1

9. 2-dehydro-3-deoxy-phosphogluconate aldolase (EDA), EC 4.1.2.55
   2-Dehydro-3-deoxy-D-gluconate 6-phosphate => Glyceraldehyde 3-phosphate + Pyruvate  (cytosol)
   Genes: WP_018973387.1

10. Phosphogluconate dehydrogenase (GND), EC 1.1.1.44
   6-Phospho-D-gluconate + NADP+ => CO2 + NADPH + D-Ribulose 5-phosphate  (cytosol)
   Genes: WP_018974121.1

11. Ribulose 5-phosphate 3-epimerase (RPE), EC 5.1.3.1
   D-Ribulose 5-phosphate <=> D-Xylulose 5-phosphate  (cytosol)
   Genes: WP_018971696.1

12. Ribose-5-phosphate isomerase (RPI), EC 5.3.1.6
   Alpha-D-Ribose 5-phosphate <=> D-Ribulose 5-phosphate  (cytosol)
   Genes: WP_018972309.1